One subsystem of EMBL GEMs Beutenbergia cavernae DSM 12333, a genome-scale metabolic model of Beutenbergia cavernae DSM 12333: 4 reactions.
The model file names no subsystems; reactions are grouped by the subsystem or pathway that their identifiers have in BiGG, VMH, KEGG or MetaCyc, so a group may be only a fragment of its pathway.

1. Galactosyltransferase LPS O antigen biosynthesis
   Undecaprenyl phosphate + UDPgalactose -> UMP + Undecaprenyl-diphosphate-galactose  (cytosol)

2. Rhamnosyl transferase LPS O antigen biosynthesis
   DTDP-L-rhamnose + Undecaprenyl-diphosphate-galactose -> DTDP + H+ + Undecaprenyl-diphosphate-galactose-rhamnose  (cytosol)

3. Mannosyl transferase LPS O antigen biosynthesis
   GDP-D-mannose + Undecaprenyl-diphosphate-galactose-rhamnose -> GDP + H+ + Undecaprenyl-diphosphate-galactose-rhamnose-mannose  (cytosol)

4. Abequosyl transferase LPS O antigen biosynthesis
   Undecaprenyl-diphosphate-galactose-rhamnose-mannose + CDP-abequose -> CDP + H+ + Undecaprenyl diphosphate galactose-rhamnose-mannose-abequose  (cytosol)

Subsystem: Lipopolysaccharide Biosynthesis / Recycling